Organism: Solanum pennellii
Source: SpennelliiCyc enzyme list, placed on PMN pathways by enzyme name (computationally predicted pathway/genome database)

Reactions in order:
1. S-adenosyl-L-methionine + chloride => S-adenosyl-L-homocysteine + methyl chloride (EC 2.1.1.165)
   no enzyme is linked to this step in the database
2. S-adenosyl-L-methionine + iodide => S-adenosyl-L-homocysteine + methyl iodide (EC 2.1.1.165)
   enzyme: halide ion methyltransferase, encoded by Sopen08g005580
3. S-adenosyl-L-methionine + bromide => S-adenosyl-L-homocysteine + methyl bromide (EC 2.1.1.165)
   no enzyme is linked to this step in the database
   follows step 1

Genes (1): Sopen08g005580

The pathway described above is: methylhalides biosynthesis (plants)

Identifier: PWY-6730
Synonyms: biogenesis of methylhalides (plants)
Pathway class: Other Biosynthesis
Evidence in the reference record: computational

Summary (from the reference record of this pathway):
In recent years the destruction of the ozone layer due to the action of halogen radicals and its negative effects on earth has occupied scientific and popular imagination. Methyl halides from biogenic emissions are the main transporters of halogen radicals from the atmosphere to stratosphere. Of the halides, methyl chloride is the most abundant and is released from specific fungi and plants and by the burning of biomass. methyl bromide, which was extensively used as a soil fumigant and is known to strongly deplete stratospheric ozone, has been prohibited in recent times, but is produced by some marine organisms. methyl iodide has lesser half life that methyl chloride and methyl bromide but is known to affect the formation of marine aerosol formation and cloud condensation nuclei [PMID 10508052]. The anthropogenic, marine and terrestrial biogenic sources of halides are known [PMID 11791711, 10508052], but the mechanisms of biosynthesis are poorly understood. The enzymes involved are halide ion methyltransferase (HMT) and halide/thiol methyltransferase (HTMT). Several flowering plant families are involved in the formation of methyl halides [PMID 2371563, 7721844].
